A KEGG organism pathway
Organism: Roseomonas sp. FDAARGOS_362 (Prokaryotes > Bacteria > Alphaproteobacteria > Roseomonas)
Genes are placed on KEGG's reference pathway by orthology. The organism may not use every step.

## Genes
- CTJ15_04715: DNA mismatch repair protein MutS [K03555]
- CTJ15_15240: DNA mismatch repair protein MutS [K03555]
- CTJ15_14805: DNA mismatch repair protein MutL [K03572]
- CTJ15_02130: DNA helicase UvrD [K03657; EC 5.6.2.4]
- CTJ15_22940: DNA helicase II [K03657; EC 5.6.2.4]
- CTJ15_04480: DNA helicase UvrD [K03657; EC 5.6.2.4]
- CTJ15_15910: exodeoxyribonuclease VII large subunit [K03601; EC 3.1.11.6]
- xseB (CTJ15_10145): exodeoxyribonuclease VII small subunit [K03602; EC 3.1.11.6]
- recJ (CTJ15_10450): single-stranded-DNA-specific exonuclease RecJ [K07462; EC 3.1.-.-]
- CTJ15_02260: single-stranded DNA-binding protein [K03111]
- CTJ15_04620: single-stranded DNA-binding protein [K03111]
- CTJ15_08780: single-stranded DNA-binding protein [K03111]
- CTJ15_06990: DNA polymerase III subunit alpha [K02337; EC 2.7.7.7]
- CTJ15_05260: DNA polymerase III subunit beta [K02338; EC 2.7.7.7]
- CTJ15_19305: DNA polymerase III subunit gamma/tau [K02343; EC 2.7.7.7]
- CTJ15_18095: DNA polymerase III subunit delta [K02340; EC 2.7.7.7]
- CTJ15_08935: DNA replication protein DnaC [K02341; EC 2.7.7.7]
- CTJ15_18280: 3'-5' exonuclease [K02342; EC 2.7.7.7]
- dnaQ (CTJ15_19940): DNA polymerase III subunit epsilon [K02342; EC 2.7.7.7]
- CTJ15_12850: DNA polymerase III subunit chi [K02339; EC 2.7.7.7]
- CTJ15_22995: NAD-dependent DNA ligase LigA [K01972; EC 6.5.1.2]

This pathway is Mismatch repair - Roseomonas sp. FDAARGOS_362.
KEGG pathway ros03430
Class: Genetic Information Processing > Replication and repair
